One subsystem of Corynebacterium-Pseudopelargi (paromita98/RECONSTRUCTION-OF-GENOME-SCALE-METABOLIC-MODEL), a genome-scale metabolic model of Corynebacterium pseudopelargi: 10 reactions and 6 genes.

reaction | equation | compartment | EC | gene rule | PMID
pyruvate:NAD+ 2-oxidoreductase (CoA-acetylating) | Pyruvate + NAD + CoA => CO2 + NADH + Acetyl-CoA | cytosol | 1.2.4.1 | NZ_CP033898_1_1859376_1857973 or NZ_CP033898_1_2145892_2144501 or NZ_CP033898_1_721356_718723 | -
glycine synthase | NAD + Glycine + Tetrahydrofolate => CO2 + NH3 + NADH + 5-10-Methylenetetrahydrofolate | cytosol | 1.4.4.2 | NZ_CP033898_1_769886_767100 or NZ_CP033898_1_1859376_1857973 or NZ_CP033898_1_2145892_2144501 or NZ_CP033898_1_767081_765978 | -
Dihydrolipoamide:NAD+ oxidoreductase | NAD + Dihydrolipoamide <=> H+ + NADH + Lipoamide | cytosol | 1.8.1.4, 1.6.4.3 | NZ_CP033898_1_1859376_1857973 or NZ_CP033898_1_2145892_2144501 | -
2-oxoadipate dehydrogenase complex | H+ + NAD + CoA + 2-Oxoadipate => CO2 + NADH + Glutaryl-CoA | cytosol | 2.3.1.61 | NZ_CP033898_1_1508682_1512398 or NZ_CP033898_1_1859376_1857973 or NZ_CP033898_1_2145892_2144501 | -
S-Aminomethyldihydrolipoylprotein:(6S)-tetrahydrofolate aminomethyltransferase (ammonia-forming) | H2O + 5-10-Methenyltetrahydrofolate <=> H+ + 5-Formyltetrahydrofolate | cytosol | 2.1.2.10 | NZ_CP033898_1_767081_765978 | -
2-Oxoglutarate dehydrogenase complex | NAD + 2-Oxoglutarate + CoA => CO2 + NADH + Succinyl-CoA | cytosol | 2.3.1.61 | NZ_CP033898_1_1508682_1512398 or NZ_CP033898_1_1859376_1857973 or NZ_CP033898_1_2145892_2144501 | -
enzyme N6-(dihydrolipoyl)lysine:NAD+ oxidoreductase | NAD + Dihydrolipoamide-E <=> H+ + NADH + Enzyme N6-(lipoyl)lysine | cytosol | 1.8.1.4, 1.6.4.3 | NZ_CP033898_1_1859376_1857973 or NZ_CP033898_1_2145892_2144501 | -
glycine:lipoylprotein oxidoreductase (decarboxylating and acceptor-aminomethylating) | H+ + Glycine + Lipoylprotein <=> CO2 + S-Aminomethyldihydrolipoylprotein | cytosol | 1.4.4.2 | NZ_CP033898_1_769886_767100 | -
S-aminomethyldihydrolipoylprotein:(6S)-tetrahydrofolate aminomethyltransferase (ammonia-forming) | Tetrahydrofolate + S-Aminomethyldihydrolipoylprotein => NH3 + 5-10-Methylenetetrahydrofolate + Dihydrolipolprotein | cytosol | 2.1.2.10 | NZ_CP033898_1_767081_765978 | -
dihydrolipoylprotein:NAD+ oxidoreductase | NAD + Dihydrolipolprotein <=> H+ + NADH + Lipoylprotein | cytosol | 1.8.1.4, 1.6.4.3 | NZ_CP033898_1_1859376_1857973 or NZ_CP033898_1_2145892_2144501 | -

Genes: NZ_CP033898_1_1859376_1857973, NZ_CP033898_1_2145892_2144501, NZ_CP033898_1_721356_718723, NZ_CP033898_1_769886_767100, NZ_CP033898_1_767081_765978, NZ_CP033898_1_1508682_1512398

Subsystem: glycine biosynthesis II